Pyrimidine salvage in Methanosphaerula palustris E1-9c

Genome GCF_000021965.1 (Euryarchaeota); 4 of 11 orthologous groups present.

- SsnA, Cytosine deaminase (COG0402; EC 3.5.4.1): MPAL_RS03980 (WP_012617462.1, 347 aa), MPAL_RS05150 (WP_236610461.1, 434 aa)
- Udk, Uridine kinase (COG0572; EC 2.7.1.48): MPAL_RS04870 (WP_012617646.1, 343 aa)
- DeoA, Thymidine phosphorylase (COG0213; EC 2.4.2.4): MPAL_RS10620 (WP_012618742.1, 509 aa)
- NrdA, Ribonucleotide reductase alpha subunit (COG0209; EC 1.17.4.1): MPAL_RS12970 (WP_012619183.1, 730 aa)
Not found in this genome: Cdd (COG0295), Upp (COG0035), PyrR (COG2065), NrdB (COG0208), Tdk (COG1435), Udp (COG2820), URH1 (COG1957)
